(S)-allantoin degradation in Culex quinquefasciatus

Class: Nitrogen metabolism. Proteins placed by automatic annotation (unreviewed entries).

Sub-pathway: allantoate from (S)-allantoin
Step 1 of 1: allantoinase (EC 3.5.2.5). Genes: 6035147 (B0W9J6)
  (S)-allantoin + H2O = allantoate + H(+) [RHEA:17029]
